Organism: Spirodela polyrhiza
Source: MapMan bin assignment (MapMan store resource 545)

Genes assigned to this bin (1):
- spipo13g0000600

MapMan bin: RNA processing > organelle machinery > RNA modification > C-to-U RNA editing > PPR-type RNA editing factor activities > RNA editing factor (MEF8-group)
Identifier: 16.6.2.2.4.6
Parent bin: RNA processing > organelle machinery > RNA modification > C-to-U RNA editing > PPR-type RNA editing factor activities
